One subsystem of AGORA2 Bifidobacterium longum BG7, a genome-scale metabolic model of Bifidobacterium longum BG7, version 2.01: 8 reactions and 4 genes.

reaction | equation | compartment | EC | gene rule | PMID
dihydrodipicolinate synthase | L-Aspartate 4-semialdehyde + Pyruvate → 2,3-Dihydrodipicolinate + 2 Water + proton | cytosol | 4.3.3.7 | - | -
dihydrodipicolinate reductase (NADPH) | 2,3-Dihydrodipicolinate + proton + Nicotinamide adenine dinucleotide phosphate - reduced → Nicotinamide adenine dinucleotide phosphate + 2,3,4,5-Tetrahydrodipicolinate | cytosol | 1.3.1.26 | - | -
2,3,4,5-Tetrahydrodipicolinate conversion to L-2-Amino-6-oxopimelate (spontaneous) | Water + proton + 2,3,4,5-Tetrahydrodipicolinate → L-2-Amino-6-oxopimelate | cytosol | - | - | -
L-2-Amino-6-oxopimelate conversion to 2,3,4,5-Tetrahydrodipicolinate (spontaneous) | L-2-Amino-6-oxopimelate → Water + proton + 2,3,4,5-Tetrahydrodipicolinate | cytosol | - | - | -
tetrahydrodipicolinate succinylase | Water + Succinyl-CoA + 2,3,4,5-Tetrahydrodipicolinate → Coenzyme A + N-Succinyl-2-L-amino-6-oxoheptanedioate | cytosol | 2.3.1.117 | Bifidobacterium_longum_BG7__.RAST.CDS.1660 | -
succinyl-diaminopimelate desuccinylase | Water + N-Succinyl-LL-2,6-diaminoheptanedioate → LL-2,6-Diaminoheptanedioate + Succinate | cytosol | 3.5.1.18 | Bifidobacterium_longum_BG7__.RAST.CDS.1896 | -
diaminopimelate epimerase | LL-2,6-Diaminoheptanedioate ⇌ meso-2,6-Diaminoheptanedioate | cytosol | 5.1.1.7 | Bifidobacterium_longum_BG7__.RAST.CDS.1453 | -
diaminopimelate decarboxylase | meso-2,6-Diaminoheptanedioate + proton → Carbon dioxide + L-lysine | cytosol | 4.1.1.20 | Bifidobacterium_longum_BG7__.RAST.CDS.1903 | -

Subsystem: Lysine metabolism